UMP biosynthesis via de novo pathway in Candidatus Galacturonatibacter soehngenii

Class: Pyrimidine metabolism. Proteins placed by automatic annotation (unreviewed entries).

Sub-pathway: (S)-dihydroorotate from bicarbonate
Step 1 of 3: carbamoyl-phosphate synthase (glutamine-hydrolyzing) (EC 6.3.5.5); glutaminase (EC 3.5.1.2). Genes: carA (F7O84_01630, A0A7V7QNH2)
  hydrogencarbonate + L-glutamine + 2 ATP + H2O = carbamoyl phosphate + L-glutamate + 2 ADP + phosphate + 2 H(+) [RHEA:18633]
  L-glutamine + H2O = L-glutamate + NH4(+) [RHEA:15889]
Step 1 of 3: carbamoyl-phosphate synthase (glutamine-hydrolyzing) (EC 6.3.5.5); carbamoyl-phosphate synthase (ammonia) (EC 6.3.4.16). Genes: carB (F7O84_01635, A0A7V7QNF4)
  hydrogencarbonate + L-glutamine + 2 ATP + H2O = carbamoyl phosphate + L-glutamate + 2 ADP + phosphate + 2 H(+) [RHEA:18633]
  hydrogencarbonate + NH4(+) + 2 ATP = carbamoyl phosphate + 2 ADP + phosphate + 2 H(+) [RHEA:18029]
Step 2 of 3: aspartate carbamoyltransferase (EC 2.1.3.2). Genes: pyrB (F7O84_08440, A0A7V7QJ87)
  carbamoyl phosphate + L-aspartate = N-carbamoyl-L-aspartate + phosphate + H(+) [RHEA:20013]
Step 3 of 3: dihydroorotase (EC 3.5.2.3). Genes: pyrC (F7O84_00550, A0A7V7QNY9)
  (S)-dihydroorotate + H2O = N-carbamoyl-L-aspartate + H(+) [RHEA:24296]

Sub-pathway: orotate from (S)-dihydroorotate (NAD(+) route)
Step 1 of 1: dihydroorotate dehydrogenase (NAD(+)) (EC 1.3.1.14). Genes: pyrD (F7O84_00565, A0A7V7QNZ2)
  (S)-dihydroorotate + NAD(+) = orotate + NADH + H(+) [RHEA:13513]
  (S)-dihydroorotate + A = orotate + AH2 [RHEA:18073]

Sub-pathway: UMP from orotate
Step 1 of 2: orotate phosphoribosyltransferase (EC 2.4.2.10). Genes: pyrE (F7O84_00570, A0A7V7QPH8)
  orotidine 5'-phosphate + diphosphate = orotate + 5-phospho-alpha-D-ribose 1-diphosphate [RHEA:10380]
Step 2 of 2: orotidine-5'-phosphate decarboxylase (EC 4.1.1.23). Genes: pyrF (F7O84_00555, A0A7V7UI79)
  orotidine 5'-phosphate + H(+) = UMP + CO2 [RHEA:11596]

Not placed at a step:
Other members. Genes: pyrK (F7O84_00560, A0A7V7UI96)
